MapMan bin: Protein modification > phosphorylation > AGC protein kinase superfamily > protein kinase (MAST)
Species: Phyllostachys edulis
Database: MapMan bin assignment (PLAZA 5.0)
Identifier: 18.4.6.1
Parent bin: Protein modification > phosphorylation > AGC protein kinase superfamily

Genes assigned to this bin (4):
- PH02Gene09912
- PH02Gene13900
- PH02Gene18059
- PH02Gene21518
